Organism: Petunia axillaris
Source: MapMan bin assignment (PLAZA 5.0)

Genes assigned to this bin (1):
- Peaxi162Scf00390g00531

MapMan bin: RNA processing > pre-mRNA splicing > U2-type-intron-specific major spliceosome > U2 small nuclear ribonucleoprotein particle (snRNP) > protein factor (U2B)
Identifier: 16.2.1.2.2
Parent bin: RNA processing > pre-mRNA splicing > U2-type-intron-specific major spliceosome > U2 small nuclear ribonucleoprotein particle (snRNP)
